Organism: Lolium perenne
Source: MapMan bin assignment (PLAZA 5.0)

Recombinase (1):
V3.Lp_chr5_0G7928

DMC1-recruitment protein (1):
V3.Lp_chr3_0G2286

RAD51c-XRCC3 accessory DSB repair heterodimer (2):
V3.Lp_chr3_0G12676, V3.Lp_chr6_0G9708

RPA presynaptic filament assembly factor complex (16):
V3.Lp_chr1_0G2358, V3.Lp_chr1_0G3180, V3.Lp_chr1_0G3606, V3.Lp_chr1_0G6266, V3.Lp_chr1_0G910, V3.Lp_chr1_0G914, V3.Lp_chr2_0G3010, V3.Lp_chr2_0G7296, V3.Lp_chr3_0G10170, V3.Lp_chr4_0G29774, V3.Lp_chr5_0G18386, V3.Lp_chr6_0G11230, V3.Lp_chr6_0G12178, V3.Lp_chr6_0G12186, V3.Lp_chr6_0G17452, V3.Lp_chr7_0.1G10900

HOP2-MND1 presynaptic filament stabilization complex (1):
V3.Lp_chr4_0G7090

MapMan bin: Cell cycle organisation > mitosis and meiosis > meiotic recombination > DNA strand exchange
Identifier: 13.3.5.4
Parent bin: Cell cycle organisation > mitosis and meiosis > meiotic recombination
Child terms with annotated genes: Cell cycle organisation > mitosis and meiosis > meiotic recombination > DNA strand exchange > recombinase (DMC1) (1); Cell cycle organisation > mitosis and meiosis > meiotic recombination > DNA strand exchange > DMC1-recruitment protein (BRCA2) (1); Cell cycle organisation > mitosis and meiosis > meiotic recombination > DNA strand exchange > RAD51c-XRCC3 accessory DSB repair heterodimer (2); Cell cycle organisation > mitosis and meiosis > meiotic recombination > DNA strand exchange > RPA presynaptic filament assembly factor complex (16); Cell cycle organisation > mitosis and meiosis > meiotic recombination > DNA strand exchange > HOP2-MND1 presynaptic filament stabilization complex (1)
